Arginine and proline metabolism in Desulfoplanes formicivorans Pf12B
Subsystem of EMBL GEMs Desulfoplanes formicivorans Pf12B, a genome-scale metabolic model of Desulfoplanes formicivorans Pf12B. It holds 17 reactions and 17 genes.
The model file names no subsystems; reactions are grouped by the subsystem or pathway that their identifiers have in BiGG, VMH, KEGG or MetaCyc, so a group may be only a fragment of its pathway.

1. Acetylornithine deacetylase, EC 3.5.1.16
   N2-Acetyl-L-ornithine + H2O → Acetate + Ornithine  (cytosol)
   Genes: WP_069859792.1

2. Ornithine carbamoyltransferase, EC 2.1.3.3
   Carbamoyl phosphate + Ornithine ⇌ L-Citrulline + H+ + Phosphate  (cytosol)
   Genes: WP_088178296.1

3. Argininosuccinate synthase, EC 6.3.4.5
   L-Aspartate + ATP + L-Citrulline → AMP + N(omega)-(L-Arginino)succinate + H+ + Diphosphate  (cytosol)
   Genes: WP_069859643.1

4. Argininosuccinate lyase, EC 4.3.2.1
   N(omega)-(L-Arginino)succinate ⇌ L-Arginine + Fumarate  (cytosol)
   Genes: WP_069859642.1

5. Arginine decarboxylase, EC 4.1.1.19
   L-Arginine + H+ → Agmatine + CO2  (cytosol)
   Genes: WP_069860155.1

6. Agmatinase, EC 3.5.3.11
   Agmatine + H2O → Putrescine + Urea  (cytosol)
   Genes: WP_069857203.1

7. Acetylornithine transaminase, EC 2.6.1.11
   N2-Acetyl-L-ornithine + 2-Oxoglutarate ⇌ N-Acetyl-L-glutamate 5-semialdehyde + L-Glutamate  (cytosol)
   Genes: WP_069860200.1

8. N-acetyl-g-glutamyl-phosphate reductase, EC 1.2.1.38
   N-Acetyl-L-glutamate 5-semialdehyde + NADP+ + Phosphate ⇌ N-Acetyl-L-glutamyl 5-phosphate + H+ + NADPH  (cytosol)
   Genes: WP_069858129.1

9. N-acetylornithine deacetylase
   N-Acetyl-L-glutamate 5-semialdehyde + H2O → Acetate + L-Glutamate 5-semialdehyde  (cytosol)
   Genes: WP_069859792.1

10. L-glutamate 5-semialdehyde dehydratase (spontaneous)
   L-Glutamate 5-semialdehyde → 1-Pyrroline-5-carboxylate + H+ + H2O  (cytosol)
   Genes: none (spontaneous)

11. 1-pyrroline-5-carboxylate dehydrogenase, EC 1.5.1.12
   1-Pyrroline-5-carboxylate + 2 H2O + NAD+ → L-Glutamate + H+ + NADH  (cytosol)
   Genes: WP_069857258.1

12. N-acetylglutamate synthase, EC 2.3.1.1
   Acetyl-CoA + L-Glutamate → N-Acetyl-L-glutamate + CoA + H+  (cytosol)
   Genes: WP_069857712.1 or WP_069860214.1

13. Acetylglutamate kinase, EC 2.7.2.8
   N-Acetyl-L-glutamate + ATP → N-Acetyl-L-glutamyl 5-phosphate + ADP  (cytosol)
   Genes: WP_069858898.1

14. Glutamate 5-kinase, EC 2.7.2.11
   ATP + L-Glutamate → ADP + L-Glutamate 5-phosphate  (cytosol)
   Genes: WP_069857246.1

15. Glutamate-5-semialdehyde dehydrogenase, EC 1.2.1.41
   L-Glutamate 5-phosphate + H+ + NADPH → L-Glutamate 5-semialdehyde + NADP+ + Phosphate  (cytosol)
   Genes: WP_069857199.1

16. Pyrroline-5-carboxylate reductase, EC 1.5.1.2
   1-Pyrroline-5-carboxylate + 2 H+ + NADPH → NADP+ + L-Proline  (cytosol)
   Genes: WP_069860190.1

17. Carbamoyl-phosphate synthase (glutamine-hydrolysing), EC 6.3.5.5
   2 ATP + L-Glutamine + H2O + Bicarbonate → 2 ADP + Carbamoyl phosphate + L-Glutamate + 2 H+ + Phosphate  (cytosol)
   Genes: WP_069858384.1 or (WP_069858384.1 and WP_069859209.1)